Organism: Ilumatobacter coccineus YM16-304, genome GCF_000348785.1 (Actinomycetota); 6 of 7 orthologous groups of one pathway present.

- SsuD, Pyrimidine monooxygenase RutA (COG2141; EC 1.14.99.46): YM304_RS00410 (WP_015439646.1, 336 aa), YM304_RS01725 (WP_015439902.1, 391 aa), YM304_RS02950 (WP_015440143.1, 329 aa), YM304_RS02965 (WP_015440146.1, 323 aa), YM304_RS03095 (WP_015440174.1, 290 aa), YM304_RS03280 (WP_015440212.1, 302 aa), YM304_RS03370 (WP_015440233.1, 345 aa), YM304_RS03450 (WP_015440249.1, 318 aa), YM304_RS03610 (WP_015440280.1, 285 aa), YM304_RS05120 (WP_197536932.1, 372 aa), YM304_RS06445 (WP_015440849.1, 313 aa), YM304_RS06925 (WP_015440942.1, 300 aa), YM304_RS06970 (WP_015440951.1, 301 aa), YM304_RS07045 (WP_269448356.1, 360 aa), YM304_RS07640 (WP_015441084.1, 327 aa), YM304_RS07845 (WP_015441125.1, 267 aa), YM304_RS07865 (WP_015441129.1, 326 aa), YM304_RS07895 (WP_015441135.1, 347 aa), YM304_RS08050 (WP_015441166.1, 331 aa), YM304_RS08355 (WP_015441226.1, 287 aa), YM304_RS09435 (WP_015441447.1, 354 aa), YM304_RS09475 (WP_015441455.1, 320 aa), YM304_RS10495 (WP_015441658.1, 339 aa), YM304_RS11220 (WP_015441802.1, 345 aa), YM304_RS12740 (WP_015442105.1, 393 aa), YM304_RS12910 (WP_015442138.1, 395 aa), YM304_RS13275 (WP_015442211.1, 327 aa), YM304_RS13385 (WP_015442233.1, 287 aa), YM304_RS13615 (WP_015442275.1, 309 aa), YM304_RS13965 (WP_015442344.1, 291 aa), YM304_RS15550 (WP_015442660.1, 264 aa), YM304_RS15630 (WP_015442676.1, 414 aa), YM304_RS17100 (WP_041298395.1, 294 aa), YM304_RS17950 (WP_015443141.1, 309 aa), YM304_RS18310 (WP_015443213.1, 295 aa), YM304_RS19685 (WP_015443489.1, 349 aa), YM304_RS20335 (WP_015443617.1, 294 aa), YM304_RS20580 (WP_015443663.1, 312 aa), YM304_RS20700 (WP_015443686.1, 293 aa), YM304_RS22555 (WP_015442019.1, 363 aa), YM304_RS22880 (WP_083908426.1, 172 aa), YM304_RS22885 (WP_162142095.1, 140 aa), YM304_RS23300 (WP_162142127.1, 323 aa)
  (1) uracil + FMNH2 + NADH + O2 = (Z)-3-ureidoacrylate + FMN + NAD(+) + H2O + H(+). (2) thymine + FMNH2 + NADH + O2 = (Z)-2-methylureidoacrylate + FMN + NAD(+) + H2O + H(+)
- PncA, Ureidoacrylate amidohydrolase (COG1335; EC 3.5.1.110): YM304_RS00375 (WP_015439639.1, 185 aa), YM304_RS03315 (WP_197536921.1, 195 aa), YM304_RS19710 (WP_015443494.1, 203 aa), YM304_RS24395 (WP_015443526.1, 224 aa)
  (1) (Z)-3-ureidoacrylate + H2O + H(+) = (Z)-3-aminoacrylate + NH4(+) + CO2. (2) (Z)-2-methylureidoacrylate + H2O + H(+) = (Z)-2-methylaminoacrylate + NH4(+) + CO2
- RidA, Enamine deaminase RidA (COG0251; EC 3.5.99.10): YM304_RS14085 (WP_015442368.1, 139 aa), YM304_RS14535 (WP_197536884.1, 127 aa), YM304_RS19225 (WP_015443400.1, 117 aa)
  (1) 2-iminobutanoate + H2O = 2-oxobutanoate + NH4(+). (2) 2-iminopropanoate + H2O = pyruvate + NH4(+)
- NfnB, Malonic semialdehyde reductase (COG0778; EC 1.1.1.298): YM304_RS00280 (WP_015439619.1, 226 aa), YM304_RS04350 (WP_015440426.1, 223 aa), YM304_RS04560 (WP_015440469.1, 219 aa), YM304_RS06585 (WP_015440877.1, 216 aa), YM304_RS06710 (WP_015440899.1, 168 aa), YM304_RS08360 (WP_015441227.1, 218 aa), YM304_RS09820 (WP_015441525.1, 216 aa), YM304_RS10040 (WP_015441570.1, 217 aa), YM304_RS11825 (WP_015441923.1, 235 aa), YM304_RS12235 (WP_015442004.1, 216 aa), YM304_RS14510 (WP_015442454.1, 198 aa), YM304_RS16390 (WP_015442829.1, 236 aa), YM304_RS18055 (WP_015443162.1, 215 aa), YM304_RS18815 (WP_015443315.1, 217 aa), YM304_RS20090 (WP_015443569.1, 210 aa), YM304_RS21640 (WP_015439731.1, 388 aa)
  3-hydroxypropanoate + NADP(+) = 3-oxopropanoate + NADPH + H(+)
- YdfG, 3-hydroxy acid dehydrogenase (COG4221; 1.1.1.298;EC 1.1.1.381): YM304_RS01715 (WP_015439900.1, 256 aa), YM304_RS07755 (WP_015441107.1, 264 aa), YM304_RS10430 (WP_015441648.1, 302 aa), YM304_RS15475 (WP_015442645.1, 237 aa)
  3-hydroxypropanoate + NADP(+) = 3-oxopropanoate + NADPH + H(+); L-allo-threonine + NADP(+) = aminoacetone + CO2 + NADPH
- RutF, NADH-flavin reductase (COG1853; EC 1.5.1.42): YM304_RS12765 (WP_015442110.1, 187 aa), YM304_RS16850 (WP_015442922.1, 171 aa)
  FMNH2 + NAD(+) = FMN + NADH + 2 H(+)
Not found in this genome: UraA (COG2233)

Pathway or system: Pyrimidine degradation.
